RNA processing > RNA modification > mRNA methylation > adenosine N6-methylation > adenosine N6-methyltransferase complex > component MTB
Oryza brachyantha, MapMan bin assignment (PLAZA 5.0)

Identifier: 16.5.8.1.1.2
Parent bin: RNA processing > RNA modification > mRNA methylation > adenosine N6-methylation > adenosine N6-methyltransferase complex

Genes assigned to this bin (2):
- LOC102704187 (N6-adenosine-methyltransferase non-catalytic subunit MTB)
- OB10G19080
